Organism: Candidatus Woesebacteria bacterium GW2011 GWF1 31 35, genome GCA_001029755.1 (Other_Bacteria); 1 of 11 orthologous groups of one pathway present.

- NrdA, Ribonucleotide reductase alpha subunit (COG0209; EC 1.17.4.1): UR17_C0001G0372 (AKM83176.1, 1191 aa)
  a 2'-deoxyribonucleoside 5'-diphosphate + [thioredoxin]-disulfide + H2O = a ribonucleoside 5'-diphosphate + [thioredoxin]-dithiol
Not found in this genome: Cdd (COG0295), SsnA (COG0402), Upp (COG0035), PyrR (COG2065), Udk (COG0572), DeoA (COG0213), NrdB (COG0208), Tdk (COG1435), Udp (COG2820), URH1 (COG1957)

Pathway or system: Pyrimidine salvage.
